Arabinogalactan biosynthesis - Mycobacterium - Hymenobacter swuensis
KEGG pathway hsw00572
Organism: Hymenobacter swuensis (Prokaryotes > Bacteria > Bacteroidota > Hymenobacter)
The steps and any description are KEGG's general ones. This genome's genes are matched to them by orthology.
Class: Metabolism > Glycan biosynthesis and metabolism

Just like lipoarabinomannan (map00571), arabinogalactan (AG) is a major heteropolysaccharide found on the mycobacterium cell wall. AG consists of a linear galactan chain of galactofuranosyl (Galf) residues covalently connected to peptidoglycan (PG), with branches of three similar arabinan chains comprising arabinofuranosyl (Araf) residues. The non-reducing ends of arabinans are often covalently attached to the long fatty acids of mycolic acids. Thus, the covalently linked network of PG and mycolylated AG, termed the mycolyl-arabinogalactan-peptidoglycan (mAGP) complex, forms an exceptionally robust cell wall and provides a permeability barrier to antibiotics.

Reactions:
  Decaprenol phosphate + UDP-N-acetyl-D-glucosamine => GlcNAc-pyrophosphoryldecaprenol. UDP-N-acetyl-D-glucosamine + Decaprenol phosphate <=> UMP + GlcNAc-pyrophosphoryldecaprenol (R12075, EC 2.7.8.35). Catalysed by UDP-GlcNAc:undecaprenyl-phosphate/decaprenyl-phosphate GlcNAc-1-phosphate transferase: Hsw_0269.

Other genes on the map:
  Hsw_3686: hypothetical protein [K16647; EC 2.4.2.47]

Compounds on the reference map, across all species:
Arabinogalactan; Decaprenol phosphate; dTDP-L-rhamnose; Crosslinked peptidoglycan; AGP; Mycobacterial trehalose monomycolate; Trehalose monomycolate; mAGP; UDP-N-acetyl-D-glucosamine; GlcNAc-pyrophosphoryldecaprenol; Rhamnosyl-N-acetyl-glucosaminyl-decaprenyl diphosphate; Glycolipid 3; Glycolipid 4; Glycolipid 5; C50-P-P-GlcNAc-Rha-linked galactan polymer; (Araf)1 (Galf)12 (GlcNAc)1 (LRha)1 (PP-C50)1; UDP-alpha-D-galactofuranose

Related pathways:
  Mycolic acid biosynthesis; Amino sugar and nucleotide sugar metabolism; Polyketide sugar unit biosynthesis; Peptidoglycan biosynthesis
